Monobactam biosynthesis - Deinococcus radiodurans
KEGG pathway dra00261
Organism: Deinococcus radiodurans (Prokaryotes > Bacteria > Deinococcota > Deinococcus)
Projected from a reference pathway through KEGG orthologs, so not all of it need apply to this organism.
Class: Metabolism > Biosynthesis of other secondary metabolites

Monobactams are beta-lactam antibiotics containing a monocyclic beta-lactam nucleus, which is structurally different from penicillin and cephalosporin core structures with another fused ring. This diagram shows biosynthesis of nocardicin A, a naturally occurring monobactam, via the pentapeptide formed by condensation of L-4-hydroxyphenylglycine (L-pHPG), L-arginine and L-serine. Other naturally occurring monobactams are also shown but the biosynthetic pathway is not yet fully characterized. Sulfazecin and other 3-aminomonobactamic acid derivatives are derived from serine or threonine, and tabtoxinine-beta-lactam is a phytotoxin. Aztreonam, a synthetic monobactam originally isolated as SQ 26,180 from Chromobacterium violaceum, is the first clinically used monobactam.

## Reactions
  L-Aspartate => 4-Phospho-L-aspartate. ATP + L-Aspartate <=> ADP + 4-Phospho-L-aspartate (R00480, EC 2.7.2.4). Catalysed by aspartate kinase: DR_1365.
  Sulfate => Adenylyl sulfate. ATP + Sulfate <=> Diphosphate + Adenylyl sulfate (R00529, EC 2.7.7.4). Catalysed by sulfate adenylyltransferase: sat (DR_A0016).

## Other genes on the map
  DR_2008: aspartate-semialdehyde dehydrogenase [K00133; EC 1.2.1.11]

## Compounds on the reference map, across all species
S-Adenosyl-L-methionine; Pyruvate; L-Aspartate; Sulfate; L-Arginine; L-Serine; L-Tyrosine; L-Threonine; Adenylyl sulfate; L-Aspartate 4-semialdehyde; Isonocardicin A; 3-(4-Hydroxyphenyl)pyruvate; Nocardicin E; Nocardicin A; 4-Phospho-L-aspartate; (S)-4-Hydroxymandelate; 4-Hydroxyphenylglyoxylate; 2,3,4,5-Tetrahydrodipicolinate; N-Acetyl-L-2-amino-6-oxopimelate; L-4-Hydroxyphenylglycine; SQ 26180; Nocardicin C; Isonocardicin C; Nocardicin G; (2S,4S)-4-Hydroxy-2,3,4,5-tetrahydrodipicolinate; C20911; C20912; C20913; C20914; C20915; C20916; Tabtoxin; Tabtoxinine-beta-lactam; Isotabtoxin; Tabtoxinine-delta-lactam; N1-Acetyl-tabtoxinine-beta-lactam; Sulfazecin; MM 42842; 3alpha-Hydroxy-3-aminoacylmonobactamic acid

## Related pathways
  Alanine, aspartate and glutamate metabolism; Glycine, serine and threonine metabolism; Lysine biosynthesis; Phenylalanine, tyrosine and tryptophan biosynthesis
